Phenylalanine metabolism in Lactobacillus rapi DSM 19907 JCM 15042
Subsystem of AGORA2 Lactobacillus rapi DSM 19907 JCM 15042, a genome-scale metabolic model of Lactobacillus rapi DSM 19907 JCM 15042, version 2.01. It holds 9 reactions and 9 genes.
Reactions are grouped by the subsystem they have in other AGORA2 strains.

1. 3-deoxy-D-arabino-heptulosonate 7-phosphate synthetase, EC 4.1.2.15
   D-Erythrose 4-phosphate + H2O + Phosphoenolpyruvate -> 2-Dehydro-3-deoxy-D-arabino-heptonate 7-phosphate + phosphate  (cytoplasm)
   Genes: unknown genes and FD12_RS07375

2. 3-dehydroquinate synthase, EC 4.2.3.4
   2-Dehydro-3-deoxy-D-arabino-heptonate 7-phosphate -> 3-Dehydroquinate + phosphate  (cytoplasm)
   Genes: FD12_RS07370

3. 3-dehydroquinate dehydratase, irreversible, EC 4.2.1.10
   3-Dehydroquinate -> 3-Dehydroshikimate + H2O  (cytoplasm)
   Genes: FD12_RS03595

4. shikimate dehydrogenase, EC 1.1.1.25
   3-Dehydroshikimate + H+ + NADPH <-> NADP+ + Shikimate  (cytoplasm)
   Genes: FD12_RS03630

5. shikimate kinase, EC 2.7.1.71
   ATP + Shikimate -> ADP + H+ + Shikimate 5-phosphate  (cytoplasm)
   Genes: FD12_RS03625

6. 3-phosphoshikimate 1-carboxyvinyltransferase, EC 2.5.1.19
   Phosphoenolpyruvate + Shikimate 5-phosphate <-> 5-O-(1-Carboxyvinyl)-3-phosphoshikimate + phosphate  (cytoplasm)
   Genes: FD12_RS03615

7. chorismate synthase, EC 4.2.3.5
   5-O-(1-Carboxyvinyl)-3-phosphoshikimate -> chorismate + phosphate  (cytoplasm)
   Genes: FD12_RS03610

8. Phenylalanine Transaminase, EC 2.6.1.1, 2.6.1.42, 2.6.1.5, 2.6.1.57, 2.6.1.58, 2.6.1.9
   2-Oxoglutarate + L-phenylalanine <-> L-glutamate + keto-phenylpyruvate  (cytoplasm)
   Genes: unknown gene and FD12_RS00335

9. prephenate dehydratase, EC 4.2.1.51
   H+ + Prephenate -> CO2 + H2O + keto-phenylpyruvate  (cytoplasm)
   Genes: FD12_RS12820